Organism: Silvanigrella aquatica. Proteins placed by automatic annotation (unreviewed entries).

Member: tRNA-guanosine(34) preQ1 transglycosylase (EC 2.4.2.29). Genes: tgt (AXG55_03950, A0A1L4CYS4), tgt (AXG55_14145, A0A1L4D439)
  7-aminomethyl-7-carbaguanine + guanosine(34) in tRNA = 7-aminomethyl-7-carbaguanosine(34) in tRNA + guanine [RHEA:24104]

Pathway: tRNA-queuosine biosynthesis (trna modification) in Silvanigrella aquatica.
